A KEGG organism pathway
Organism: Streptomyces alboflavus (Prokaryotes > Bacteria > Actinomycetota > Streptomyces)
Genes are placed on KEGG's reference pathway by orthology. The organism may not use every step.

Reaction sequence 1 (genes listed for only part of it)
1) GTP => Formamidopyrimidine nucleoside triphosphate. GTP + H2O <=> Formamidopyrimidine nucleoside triphosphate (R00428, EC 3.5.4.16). Catalysed by GTP cyclohydrolase IA: SMD44_04854, SMD44_08782, SMD44_p10116.
2) Formamidopyrimidine nucleoside triphosphate => 2,5-Diaminopyrimidine nucleoside triphosphate. Formamidopyrimidine nucleoside triphosphate + H2O <=> 2,5-Diaminopyrimidine nucleoside triphosphate + Formate (R05046, EC 3.5.4.16). Catalysed by GTP cyclohydrolase IA: SMD44_04854, SMD44_08782, SMD44_p10116.
3) 2,5-Diaminopyrimidine nucleoside triphosphate <=> 2,5-Diamino-6-(5'-triphosphoryl-3',4'-trihydroxy-2'-oxopentyl)-amino-4-oxopyrimidine (R05048, EC 3.5.4.16). Catalysed by GTP cyclohydrolase IA: SMD44_04854, SMD44_08782, SMD44_p10116.
4) 2,5-Diamino-6-(5'-triphosphoryl-3',4'-trihydroxy-2'-oxopentyl)-amino-4-oxopyrimidine => 7,8-Dihydroneopterin 3'-triphosphate. 7,8-Dihydroneopterin 3'-triphosphate + H2O <=> 2,5-Diamino-6-(5'-triphosphoryl-3',4'-trihydroxy-2'-oxopentyl)-amino-4-oxopyrimidine (R04639, EC 3.5.4.16). Catalysed by GTP cyclohydrolase IA: SMD44_04854, SMD44_08782, SMD44_p10116.
5) 7,8-Dihydroneopterin 3'-triphosphate => Dihydroneopterin phosphate. Reaction R04638. No gene is listed for this step.
6) Dihydroneopterin phosphate => 7,8-Dihydroneopterin. Reaction R04621. No gene is listed for this step.
Alternative to steps 5-6: 7,8-Dihydroneopterin 3'-triphosphate => 7,8-Dihydroneopterin. 7,8-Dihydroneopterin 3'-triphosphate + 3 H2O <=> 7,8-Dihydroneopterin + 3 Orthophosphate (R04620, EC 3.1.3.1). Catalysed by alkaline phosphatase: strK (SMD44_04574); alkaline phosphatase D: phoD (SMD44_01278), phoD (SMD44_02268), phoD (SMD44_02503), phoD (SMD44_08424).
7) 7,8-Dihydroneopterin => 6-(Hydroxymethyl)-7,8-dihydropterin. 7,8-Dihydroneopterin <=> Glycolaldehyde + 6-(Hydroxymethyl)-7,8-dihydropterin (R03504, EC 4.1.2.25). Catalysed by 7,8-dihydroneopterin aldolase/epimerase/oxygenase: folB (SMD44_04857).
8) 6-(Hydroxymethyl)-7,8-dihydropterin => 6-Hydroxymethyl-7,8-dihydropterin diphosphate. ATP + 6-(Hydroxymethyl)-7,8-dihydropterin <=> AMP + 6-Hydroxymethyl-7,8-dihydropterin diphosphate (R03503, EC 2.7.6.3). Catalysed by 2-amino-4-hydroxy-6-hydroxymethyldihydropteridine diphosphokinase: folK (SMD44_04856).
9) From the product of step 7: 6-(Hydroxymethyl)-7,8-dihydropterin => Dihydropteroate. 6-(Hydroxymethyl)-7,8-dihydropterin + 4-Aminobenzoate <=> Dihydropteroate + H2O (R03066, EC 2.5.1.15). Catalysed by dihydropteroate synthase: folP (SMD44_04859).
10) From the product of step 8: 6-Hydroxymethyl-7,8-dihydropterin diphosphate => Dihydropteroate. 6-Hydroxymethyl-7,8-dihydropterin diphosphate + 4-Aminobenzoate <=> Diphosphate + Dihydropteroate (R03067, EC 2.5.1.15). Catalysed by dihydropteroate synthase: folP.
11) Dihydropteroate => Dihydrofolate. ATP + Dihydropteroate + L-Glutamate <=> ADP + Orthophosphate + Dihydrofolate (R02237, EC 6.3.2.12, 6.3.2.17). Catalysed by dihydrofolate synthase / folylpolyglutamate synthase: folC (SMD44_02897).
12) Dihydrofolate <=> Tetrahydrofolate. Reaction R00936 or R00939. No gene is listed for this step.

Reaction sequence 2 (genes listed for only part of it)
1) GTP => Formamidopyrimidine nucleoside triphosphate. Reaction R00428 (SMD44_04854, SMD44_08782, SMD44_p10116), as in step 1 of reaction sequence 1.
2) Formamidopyrimidine nucleoside triphosphate => 2,5-Diaminopyrimidine nucleoside triphosphate. Reaction R05046 (SMD44_04854, SMD44_08782, SMD44_p10116), as in step 2 of reaction sequence 1.
3) 2,5-Diaminopyrimidine nucleoside triphosphate => 2,5-Diamino-6-(5'-triphosphoryl-3',4'-trihydroxy-2'-oxopentyl)-amino-4-oxopyrimidine. Reaction R05048 (SMD44_04854, SMD44_08782, SMD44_p10116), as in step 3 of reaction sequence 1.
4) 2,5-Diamino-6-(5'-triphosphoryl-3',4'-trihydroxy-2'-oxopentyl)-amino-4-oxopyrimidine => 7,8-Dihydroneopterin 3'-triphosphate. Reaction R04639 (SMD44_04854, SMD44_08782, SMD44_p10116), as in step 4 of reaction sequence 1.
5) 7,8-Dihydroneopterin 3'-triphosphate => 6-Carboxy-5,6,7,8-tetrahydropterin. 7,8-Dihydroneopterin 3'-triphosphate + H2O <=> 6-Carboxy-5,6,7,8-tetrahydropterin + Acetaldehyde + Triphosphate (R09959, EC 4.1.2.50). Catalysed by 6-pyruvoyltetrahydropterin/6-carboxytetrahydropterin synthase: SMD44_08780, queD (SMD44_p10118).
6) 6-Carboxy-5,6,7,8-tetrahydropterin => 7-Carboxy-7-carbaguanine. 6-Carboxy-5,6,7,8-tetrahydropterin <=> 7-Carboxy-7-carbaguanine + Ammonia (R10002, EC 4.3.99.3). Catalysed by 7-carboxy-7-deazaguanine synthase: SMD44_08781, SMD44_p10117.
7) 7-Carboxy-7-carbaguanine => 7-Cyano-7-carbaguanine. Reaction R09978. No gene is listed for this step.
8) 7-Cyano-7-carbaguanine => 7-Aminomethyl-7-carbaguanine. Reaction R07605. No gene is listed for this step.

Reaction sequence 3 (genes listed for only part of it)
1) GTP => (8S)-3',8-Cyclo-7,8-dihydroguanosine 5'-triphosphate. GTP + S-Adenosyl-L-methionine + Reduced acceptor <=> (8S)-3',8-Cyclo-7,8-dihydroguanosine 5'-triphosphate + 5'-Deoxyadenosine + L-Methionine + Acceptor (R09394, EC 4.1.99.22). Catalysed by GTP 3',8-cyclase: SMD44_01954.
2) (8S)-3',8-Cyclo-7,8-dihydroguanosine 5'-triphosphate => Precursor Z. (8S)-3',8-Cyclo-7,8-dihydroguanosine 5'-triphosphate + H2O <=> Precursor Z + Diphosphate (R11372, EC 4.6.1.17). Catalysed by cyclic pyranopterin monophosphate synthase: moaC (SMD44_03553).
3) Precursor Z => Molybdopterin. Precursor Z + 2 Thiocarboxy-[sulfur-carrier protein] <=> Molybdopterin + 2 Sulfur-carrier protein (R09395, EC 2.8.1.12). Catalysed by molybdopterin synthase catalytic subunit: SMD44_05773.
4) Molybdopterin => Adenylated molybdopterin. Reaction R09726. No gene is listed for this step.
5) Adenylated molybdopterin => Molybdoenzyme molybdenum cofactor. Adenylated molybdopterin + Molybdate <=> Molybdoenzyme molybdenum cofactor + AMP + H2O (R09735, EC 2.10.1.1). Catalysed by molybdopterin molybdotransferase: moeA (SMD44_03554), SMD44_04460.

Further reactions
GTP => 2,5-Diamino-6-(5-phospho-D-ribosylamino)pyrimidin-4(3H)-one. GTP + 4 H2O <=> Formate + 2,5-Diamino-6-(5-phospho-D-ribosylamino)pyrimidin-4(3H)-one + 2 Orthophosphate (R00425, EC 3.5.4.25). Catalysed by 3,4-dihydroxy 2-butanone 4-phosphate synthase / GTP cyclohydrolase II: ribBA (SMD44_01473).
7,8-Dihydroneopterin 3'-triphosphate => 6-Pyruvoyltetrahydropterin. 7,8-Dihydroneopterin 3'-triphosphate <=> 6-Pyruvoyltetrahydropterin + Triphosphate (R04286, EC 4.2.3.12). Catalysed by 6-pyruvoyltetrahydropterin/6-carboxytetrahydropterin synthase: SMD44_08780, queD.
7,8-Dihydroneopterin => 7,8-Dihydroxanthopterin. 7,8-Dihydroneopterin + Oxygen <=> 7,8-Dihydroxanthopterin + Formate + Glycolaldehyde (R11037, EC 1.13.11.81). Catalysed by 7,8-dihydroneopterin aldolase/epimerase/oxygenase: folB.
7,8-Dihydroneopterin <=> 7,8-Dihydromonapterin (R11073, EC 5.1.99.8). Catalysed by 7,8-dihydroneopterin aldolase/epimerase/oxygenase: folB.
Tetrahydrofolate <=> THF-L-glutamate. ATP + Tetrahydrofolate + L-Glutamate <=> ADP + Orthophosphate + THF-L-glutamate (R00942, EC 6.3.2.17). Catalysed by dihydrofolate synthase / folylpolyglutamate synthase: folC.
4a-Hydroxytetrahydrobiopterin => Dihydrobiopterin. 4a-Hydroxytetrahydrobiopterin <=> Dihydrobiopterin + H2O (R04734, EC 4.2.1.96). Catalysed by 4a-hydroxytetrahydrobiopterin dehydratase: SMD44_07088.
Chorismate => 4-Amino-4-deoxychorismate. Chorismate + L-Glutamine <=> 4-Amino-4-deoxychorismate + L-Glutamate (R01716, EC 2.6.1.85). Catalysed by para-aminobenzoate synthetase component II: pabA (SMD44_04390); para-aminobenzoate synthetase component I: pabB (SMD44_01588); para-aminobenzoate synthetase: pabAB (SMD44_07511).
THF-polyglutamate <=> THF-polyglutamate. ATP + THF-polyglutamate(n) + L-Glutamate <=> ADP + Orthophosphate + THF-polyglutamate(n+1) (R04241, EC 6.3.2.17). Catalysed by dihydrofolate synthase / folylpolyglutamate synthase: folC.

Other genes on the map
[EC:3.1.3.1]

This pathway is Folate biosynthesis - Streptomyces alboflavus.
KEGG pathway salf00790
Class: Metabolism > Metabolism of cofactors and vitamins
